Pathway: Streptomycin biosynthesis - Francisella noatunensis subsp. noatunensis
KEGG pathway fnn00521
Organism: Francisella noatunensis subsp. noatunensis (Prokaryotes > Bacteria > other Gammaproteobacteria > Francisella)
The steps and any description are KEGG's general ones. This genome's genes are matched to them by orthology.
Class: Metabolism > Biosynthesis of other secondary metabolites

Streptomycin is an aminocyclitol-aminoglycoside antibiotic produced by Streptomyces griseus. Streptomycin consists of aminocyclitol (streptidine), 6-deoxyhexose (streptose), and N-methyl-L-glucosamine moieties, which are formed by independent biosynthetic pathways. All of the moieties are derived from D-glucose. The streptidine moiety is synthesized via myo-inositol, which is then oxidized at C-1 and transaminated to give scyllo-inosamine. After phosphorylation, the compound is transamidinated by arginine. The same procedure is repeated at the C-3 position. The streptose moiety is made from D-glucose via a dTDP-glucose pathway. The exact biosynthetic route for the N-methyl-L-glucosamine moiety is unknown, though the biosynthetic gene cluster have been proposed.

## dTDP-L-Rha biosynthesis, Glc-1P => dTDP-L-Rha (module M00793, complete in this genome)
Step 1: D-Glucose 1-phosphate => dTDP-glucose. dTTP + D-Glucose 1-phosphate <=> Diphosphate + dTDP-glucose (R02328, EC 2.7.7.24). Catalysed by glucose-1-phosphate thymidylyltransferase: rfbA (FSC774_05965).
Step 2: dTDP-glucose => dTDP-4-oxo-6-deoxy-D-glucose. dTDP-glucose <=> dTDP-4-oxo-6-deoxy-D-glucose + H2O (R06513, EC 4.2.1.46). Catalysed by dTDP-glucose 4,6-dehydratase: rfbB (FSC774_05950).
Step 3: dTDP-4-oxo-6-deoxy-D-glucose <=> dTDP-4-dehydro-beta-L-rhamnose (R06514, EC 5.1.3.13). Catalysed by dTDP-4-dehydrorhamnose 3,5-epimerase: rfbC (FSC774_05960).
Step 4: dTDP-4-dehydro-beta-L-rhamnose => dTDP-L-rhamnose. dTDP-L-rhamnose + NADP+ <=> dTDP-4-dehydro-beta-L-rhamnose + NADPH + H+ (R02777, EC 1.1.1.133). Catalysed by dTDP-4-dehydrorhamnose reductase: rfbD (FSC774_05955).

## Further reactions
- D-Glucose 1-phosphate <=> D-Glucose 6-phosphate (R08639, EC 5.4.2.2). Catalysed by phosphoglucomutase: FSC774_00885.
- 1D-myo-Inositol 3-phosphate => myo-Inositol. 1D-myo-Inositol 3-phosphate + H2O <=> myo-Inositol + Orthophosphate (R01187, EC 3.1.3.25). Catalysed by myo-inositol-1(or 4)-monophosphatase: FSC774_07220.
- D-Glucose => D-Glucose 6-phosphate. ATP + D-Glucose <=> ADP + D-Glucose 6-phosphate (R00299, EC 2.7.1.2). Catalysed by glucokinase: glk (FSC774_06890); glucokinase: FSC774_02575, FSC774_02950.

## Compounds on the reference map, across all species
D-Glucose; D-Glucose 6-phosphate; D-Glucose 1-phosphate; myo-Inositol; Streptomycin; dTDP-4-dehydro-beta-L-rhamnose; 2,4,6/3,5-Pentahydroxycyclohexanone; dTDP-glucose; Streptidine 6-phosphate; Streptomycin 6-phosphate; 1-Amino-1-deoxy-scyllo-inositol; Dihydrostreptomycin 6-phosphate; 1-Amino-1-deoxy-scyllo-inositol 4-phosphate; 1-Guanidino-1-deoxy-scyllo-inositol 4-phosphate; 1D-1-Guanidino-3-amino-1,3-dideoxy-scyllo-inositol; dTDP-L-rhamnose; dTDP-L-dihydrostreptose; 1D-myo-Inositol 3-phosphate; 1-Guanidino-1-deoxy-scyllo-inositol; 1D-1-Guanidino-1-deoxy-3-dehydro-scyllo-inositol; O-(1->4)-alpha-L-Dihydrostreptosyl-streptidine 6-phosphate; NDP-N-methyl-L-glucosamine; N1-Amidinostreptamine 6-phosphate; dTDP-4-oxo-6-deoxy-D-glucose

## Modules complete in this genome
- dTDP-L-Rha biosynthesis, Glc-1P => dTDP-L-Rha (M00793)

## Drugs
- Streptomycin (INN)

## Related pathways
- Polyketide sugar unit biosynthesis
